Glutathione redox reactions II

Organism: Musa acuminata
Source: Plant Reactome R-MAC-1119298

Inferred computationally, by protein orthology, from the curated rice pathway; names of forms and residue numbers follow that pathway's proteins.

Part of: Cofactor biosyntheses

Steps:

Reaction 1: Glutathione-disulfide reductase
GSSG + NADPH + H+ => 2 GSH + NADP+
Location: cytosol
Catalysed by: Glutathione-disulfide reductase., glutathione-disulfide reductase (NADPH) activity (EC 1.8.1.7)
Where:
  GSSG = glutathione disulfide(2-)
  GSH = glutathionate(1-)
  Glutathione-disulfide reductase. = any of Homologues of glutathione-disulfide reductase (LOC_OS02G56850.1), Ma03_g30540
  Homologues of glutathione-disulfide reductase (LOC_OS02G56850.1) = any of Ma05_g16590, Ma01_g04640
Follows, from another pathway: glutathione peroxidase (in Glutathione redox reactions I)
Leads on, in another pathway, to: glutathione peroxidase (in Glutathione redox reactions I)

Members (3): Ma01_g04640, Ma03_g30540, Ma05_g16590